Photosynthesis > photophosphorylation > chlororespiration > NADH dehydrogenase-like (NDH) complex > subcomplex B
Brassica rapa, MapMan bin assignment (PLAZA 5.0)

Identifier: 1.1.8.1.3
Parent bin: Photosynthesis > photophosphorylation > chlororespiration > NADH dehydrogenase-like (NDH) complex
Child terms with annotated genes: Photosynthesis > photophosphorylation > chlororespiration > NADH dehydrogenase-like (NDH) complex > subcomplex B > component PnsB1/NDF1 (1); Photosynthesis > photophosphorylation > chlororespiration > NADH dehydrogenase-like (NDH) complex > subcomplex B > component PnsB2/NDF2 (1); Photosynthesis > photophosphorylation > chlororespiration > NADH dehydrogenase-like (NDH) complex > subcomplex B > component PnsB3/NDF4 (2); Photosynthesis > photophosphorylation > chlororespiration > NADH dehydrogenase-like (NDH) complex > subcomplex B > component PnsB4/NDF6 (2); Photosynthesis > photophosphorylation > chlororespiration > NADH dehydrogenase-like (NDH) complex > subcomplex B > component PnsB5/NDH18 (1)

Photosynthesis > photophosphorylation > chlororespiration > NADH dehydrogenase-like (NDH) complex > subcomplex B > component PnsB1/NDF1 (1):
BraA06t24371Z

Photosynthesis > photophosphorylation > chlororespiration > NADH dehydrogenase-like (NDH) complex > subcomplex B > component PnsB2/NDF2 (1):
- BraA06t27695Z

Photosynthesis > photophosphorylation > chlororespiration > NADH dehydrogenase-like (NDH) complex > subcomplex B > component PnsB3/NDF4 (2):
BraA01t03847Z BraA05t22152Z

Photosynthesis > photophosphorylation > chlororespiration > NADH dehydrogenase-like (NDH) complex > subcomplex B > component PnsB4/NDF6 (2):
BraA06t24606Z, BraA09t41348Z

Photosynthesis > photophosphorylation > chlororespiration > NADH dehydrogenase-like (NDH) complex > subcomplex B > component PnsB5/NDH18 (1):
BraA02t07833Z
